L-lysine degradation via saccharopine pathway in Halopseudomonas pachastrellae

Class: Amino-acid degradation. Proteins placed by automatic annotation (unreviewed entries).

Sub-pathway: glutaryl-CoA from L-lysine
Step 6 of 6: dihydrolipoyllysine-residue succinyltransferase (EC 2.3.1.61). Genes: BXT89_17455 (A0A1S8DC33)
  N(6)-[(R)-dihydrolipoyl]-L-lysyl-[protein] + succinyl-CoA = N(6)-[(R)-S(8)-succinyldihydrolipoyl]-L-lysyl-[protein] + CoA [RHEA:15213]
